Glycerophospholipid metabolism in Blautia producta ERR171261 (part 2 of 2)
Subsystem of AGORA2 Blautia producta ERR171261, a genome-scale metabolic model of Blautia producta ERR171261, version 2.01. It holds 156 reactions and 29 genes.

82. anteisoheptadecanoyl-phosphatidate cytidylyltransferase, EC 2.7.7.41
   CTP + H+ + 1,2-dianteisoheptadecanoyl-sn-glycerol 3-phosphate (14-methyl-hexadecanoyl, anteiso-C17) → CDP-1,2-dianteisoheptadecanoylglycerol (14-methyl-hexadecanoyl, anteiso-C17) + Diphosphate  (cytosol)
   Genes: ERR171261.contigs.RAST.CDS.3006

83. anteisoheptadecanoyl-CDPdiacylglycerolsn-glycerol-3-phosphate 3-phosphatidyltransferase, EC 2.7.8.5
   CDP-1,2-dianteisoheptadecanoylglycerol (14-methyl-hexadecanoyl, anteiso-C17) + Glycerol 3-phosphate → CMP + H+ + Phosphatidylglycerophosphate (14-methyl-hexadecanoyl, anteiso-C17)  (cytosol)
   Genes: ERR171261.contigs.RAST.CDS.5318 or ERR171261.contigs.RAST.CDS.5388 or ERR171261.contigs.RAST.CDS.3164 or ERR171261.contigs.RAST.CDS.5317

84. anteisoheptadecanoyl-Phosphatidylglycerophosphate phosphohydrolase, EC 3.1.3.27
   H2O + Phosphatidylglycerophosphate (14-methyl-hexadecanoyl, anteiso-C17) → Phosphatidylglycerol (14-methyl-hexadecanoyl, anteiso-C17) + phosphate  (cytosol)

85. anteisoheptadecanoyl-CDPdiacylglycerol-serine O-phosphatidyltransferase, EC 2.7.8.8
   CDP-1,2-dianteisoheptadecanoylglycerol (14-methyl-hexadecanoyl, anteiso-C17) + L-serine → CMP + H+ + Phosphatidylserine (14-methyl-hexadecanoyl, anteiso-C17)  (cytosol)
   Genes: ERR171261.contigs.RAST.CDS.5085

86. anteisoheptadecanoyl-phosphatidylserine decarboxylase, EC 4.1.1.65
   H+ + Phosphatidylserine (14-methyl-hexadecanoyl, anteiso-C17) → CO2 + Phosphatidylethanolamine (14-methyl-hexadecanoyl, anteiso-C17)  (cytosol)
   Genes: ERR171261.contigs.RAST.CDS.5084

87. isotetradecanoyl-glycerol-3-phosphate O-acyltransferase, EC 2.3.1.15
   Glycerol 3-phosphate + H+ + fa1coa,Iso-C14:0 CoA Isotetradecanoyl-CoA → 1-isotetradecanoyl-sn-glycerol 3-phosphate (12-methyl-tridecanoyl, iso-C14) + CoA  (cytosol)
   Genes: ERR171261.contigs.RAST.CDS.2916 and ERR171261.contigs.RAST.CDS.586

88. isotetradecanoyl-1-acylglycerol-3-phosphate O-acyltransferase, EC 2.3.1.51
   1-isotetradecanoyl-sn-glycerol 3-phosphate (12-methyl-tridecanoyl, iso-C14) + fa1coa,Iso-C14:0 CoA Isotetradecanoyl-CoA → CoA + H+ + 1,2-diisotetradecanoyl-sn-glycerol 3-phosphate (12-methyl-tridecanoyl, iso-C14)  (cytosol)
   Genes: ERR171261.contigs.RAST.CDS.280 or ERR171261.contigs.RAST.CDS.1951

89. isotetradecanoyl-phosphatidate cytidylyltransferase, EC 2.7.7.41
   CTP + H+ + 1,2-diisotetradecanoyl-sn-glycerol 3-phosphate (12-methyl-tridecanoyl, iso-C14) → CDP-1,2-diisotetradecanoylglycerol (12-methyl-tridecanoyl, iso-C14) + Diphosphate  (cytosol)
   Genes: ERR171261.contigs.RAST.CDS.3006

90. isotetradecanoyl-CDPdiacylglycerolsn-glycerol-3-phosphate 3-phosphatidyltransferase, EC 2.7.8.5
   CDP-1,2-diisotetradecanoylglycerol (12-methyl-tridecanoyl, iso-C14) + Glycerol 3-phosphate → CMP + H+ + Phosphatidylglycerophosphate (12-methyltridecanoyl, iso-C14)  (cytosol)
   Genes: ERR171261.contigs.RAST.CDS.5388 or ERR171261.contigs.RAST.CDS.5318 or ERR171261.contigs.RAST.CDS.5317 or ERR171261.contigs.RAST.CDS.3164

91. isotetradecanoyl-CDPdiacylglycerol-serine O-phosphatidyltransferase, EC 2.7.8.8
   CDP-1,2-diisotetradecanoylglycerol (12-methyl-tridecanoyl, iso-C14) + L-serine → CMP + H+ + Phosphatidylserine (12-methyl-tridecanoyl, iso-C14)  (cytosol)
   Genes: ERR171261.contigs.RAST.CDS.5085

92. isotetradecanoyl-phosphatidylserine decarboxylase, EC 4.1.1.65
   H+ + Phosphatidylserine (12-methyl-tridecanoyl, iso-C14) → CO2 + Phosphatidylethanolamine (12-methyl-tridecanoyl, iso-C14)  (cytosol)
   Genes: ERR171261.contigs.RAST.CDS.5084

93. isopentadecanoyl-glycerol-3-phosphate O-acyltransferase, EC 2.3.1.15
   Glycerol 3-phosphate + H+ + fa3coa,Iso-C15:0 CoA Isopentadecanoyl-CoA → 1-isopentadecanoyl-sn-glycerol 3-phosphate (13-methyl-tetradecanoyl, iso-C15) + CoA  (cytosol)
   Genes: ERR171261.contigs.RAST.CDS.586 and ERR171261.contigs.RAST.CDS.2916

94. isopentadecanoyl-1-acylglycerol-3-phosphate O-acyltransferase, EC 2.3.1.51
   1-isopentadecanoyl-sn-glycerol 3-phosphate (13-methyl-tetradecanoyl, iso-C15) + fa3coa,Iso-C15:0 CoA Isopentadecanoyl-CoA → CoA + H+ + 1,2-diisopentadecanoyl-sn-glycerol 3-phosphate (13-methyl-tetradecanoyl, iso-C15)  (cytosol)
   Genes: ERR171261.contigs.RAST.CDS.1951 or ERR171261.contigs.RAST.CDS.280

95. isopentadecanoyl-phosphatidate cytidylyltransferase, EC 2.7.7.41
   CTP + H+ + 1,2-diisopentadecanoyl-sn-glycerol 3-phosphate (13-methyl-tetradecanoyl, iso-C15) → CDP-1,2-diisopentadecanoylglycerol (13-methyl-tetradecanoyl, iso-C15) + Diphosphate  (cytosol)
   Genes: ERR171261.contigs.RAST.CDS.3006

96. isopentadecanoyl-CDPdiacylglycerolsn-glycerol-3-phosphate 3-phosphatidyltransferase, EC 2.7.8.5
   CDP-1,2-diisopentadecanoylglycerol (13-methyl-tetradecanoyl, iso-C15) + Glycerol 3-phosphate → CMP + H+ + Phosphatidylglycerophosphate (13-methyltetradecanoyl, iso-C15)  (cytosol)
   Genes: ERR171261.contigs.RAST.CDS.5317 or ERR171261.contigs.RAST.CDS.3164 or ERR171261.contigs.RAST.CDS.5388 or ERR171261.contigs.RAST.CDS.5318

97. isopentadecanoyl-CDPdiacylglycerol-serine O-phosphatidyltransferase, EC 2.7.8.8
   CDP-1,2-diisopentadecanoylglycerol (13-methyl-tetradecanoyl, iso-C15) + L-serine → CMP + H+ + Phosphatidylserine (13-methyl-tetradecanoyl, iso-C15)  (cytosol)
   Genes: ERR171261.contigs.RAST.CDS.5085

98. isopentadecanoyl-phosphatidylserine decarboxylase, EC 4.1.1.65
   H+ + Phosphatidylserine (13-methyl-tetradecanoyl, iso-C15) → CO2 + Phosphatidylethanolamine (13-methyl-tetradecanoyl, iso-C15)  (cytosol)
   Genes: ERR171261.contigs.RAST.CDS.5084

99. isohexadecanoyl-glycerol-3-phosphate O-acyltransferase, EC 2.3.1.15
   Glycerol 3-phosphate + H+ + fa6coa,Iso-C16:0 CoA Isohexadecanoyl-CoA → 1-isohexadecanoyl-sn-glycerol 3-phosphate (14-methyl-pentadecanoyl, iso-C16) + CoA  (cytosol)
   Genes: ERR171261.contigs.RAST.CDS.2916 and ERR171261.contigs.RAST.CDS.586

100. isohexadecanoyl-1-acylglycerol-3-phosphate O-acyltransferase, EC 2.3.1.51
   1-isohexadecanoyl-sn-glycerol 3-phosphate (14-methyl-pentadecanoyl, iso-C16) + fa6coa,Iso-C16:0 CoA Isohexadecanoyl-CoA → CoA + H+ + 1,2-diisohexadecanoyl-sn-glycerol 3-phosphate (14-methyl-pentadecanoyl, iso-C16)  (cytosol)
   Genes: ERR171261.contigs.RAST.CDS.280 or ERR171261.contigs.RAST.CDS.1951

101. isohexadecanoyl-phosphatidate cytidylyltransferase, EC 2.7.7.41
   CTP + H+ + 1,2-diisohexadecanoyl-sn-glycerol 3-phosphate (14-methyl-pentadecanoyl, iso-C16) → CDP-1,2-diisohexadecanoylglycerol (14-methyl-pentadecanoyl, iso-C16) + Diphosphate  (cytosol)
   Genes: ERR171261.contigs.RAST.CDS.3006

102. isohexadecanoyl-CDPdiacylglycerolsn-glycerol-3-phosphate 3-phosphatidyltransferase, EC 2.7.8.5
   CDP-1,2-diisohexadecanoylglycerol (14-methyl-pentadecanoyl, iso-C16) + Glycerol 3-phosphate → CMP + H+ + Phosphatidylglycerophosphate (14-methylpentadecanoyl, iso-C16)  (cytosol)
   Genes: ERR171261.contigs.RAST.CDS.5388 or ERR171261.contigs.RAST.CDS.5318 or ERR171261.contigs.RAST.CDS.5317 or ERR171261.contigs.RAST.CDS.3164

103. isohexadecanoyl-CDPdiacylglycerol-serine O-phosphatidyltransferase, EC 2.7.8.8
   CDP-1,2-diisohexadecanoylglycerol (14-methyl-pentadecanoyl, iso-C16) + L-serine → CMP + H+ + Phosphatidylserine (14-methyl-pentadecanoyl, iso-C16)  (cytosol)
   Genes: ERR171261.contigs.RAST.CDS.5085

104. isohexadecanoyl-phosphatidylserine decarboxylase, EC 4.1.1.65
   H+ + Phosphatidylserine (14-methyl-pentadecanoyl, iso-C16) → CO2 + Phosphatidylethanolamine (14-methyl-pentadecanoyl, iso-C16)  (cytosol)
   Genes: ERR171261.contigs.RAST.CDS.5084

105. isoheptadecanoyl-glycerol-3-phosphate O-acyltransferase, EC 2.3.1.15
   Glycerol 3-phosphate + fa11coa, Iso-C17:0 CoA Isoheptadecanoyl-CoA → 1-isoheptadecanoyl-sn-glycerol 3-phosphate (15-methyl-hexadecanoyl, iso-C17) + CoA  (cytosol)
   Genes: ERR171261.contigs.RAST.CDS.586 and ERR171261.contigs.RAST.CDS.2916

106. isoheptadecanoyl-1-acylglycerol-3-phosphate O-acyltransferase, EC 2.3.1.51
   1-isoheptadecanoyl-sn-glycerol 3-phosphate (15-methyl-hexadecanoyl, iso-C17) + fa11coa, Iso-C17:0 CoA Isoheptadecanoyl-CoA → CoA + 1,2-diisoheptadecanoyl-sn-glycerol 3-phosphate (15-methyl-hexadecanoyl, iso-C17)  (cytosol)
   Genes: ERR171261.contigs.RAST.CDS.1951 or ERR171261.contigs.RAST.CDS.280

107. isoheptadecanoyl-phosphatidate cytidylyltransferase, EC 2.7.7.41
   CTP + H+ + 1,2-diisoheptadecanoyl-sn-glycerol 3-phosphate (15-methyl-hexadecanoyl, iso-C17) → CDP-1,2-diisoheptadecanoylglycerol (15-methyl-hexadecanoyl, iso-C17) + Diphosphate  (cytosol)
   Genes: ERR171261.contigs.RAST.CDS.3006

108. isoheptadecanoyl-CDPdiacylglycerolsn-glycerol-3-phosphate 3-phosphatidyltransferase, EC 2.7.8.5
   CDP-1,2-diisoheptadecanoylglycerol (15-methyl-hexadecanoyl, iso-C17) + Glycerol 3-phosphate → CMP + H+ + Phosphatidylglycerophosphate (15-methyl-hexadecanoyl, iso-C17)  (cytosol)
   Genes: ERR171261.contigs.RAST.CDS.5317 or ERR171261.contigs.RAST.CDS.3164 or ERR171261.contigs.RAST.CDS.5388 or ERR171261.contigs.RAST.CDS.5318

109. isoheptadecanoyl-Phosphatidylglycerophosphate phosphohydrolase, EC 3.1.3.27
   H2O + Phosphatidylglycerophosphate (15-methyl-hexadecanoyl, iso-C17) → Phosphatidylglycerol (15-methyl-hexadecanoyl, iso-C17) + phosphate  (cytosol)

110. isoheptadecanoyl-CDPdiacylglycerol-serine O-phosphatidyltransferase, EC 2.7.8.8
   CDP-1,2-diisoheptadecanoylglycerol (15-methyl-hexadecanoyl, iso-C17) + L-serine → CMP + H+ + Phosphatidylserine (15-methyl-hexadecanoyl, iso-C17)  (cytosol)
   Genes: ERR171261.contigs.RAST.CDS.5085

111. isoheptadecanoyl-phosphatidylserine decarboxylase, EC 4.1.1.65
   H+ + Phosphatidylserine (15-methyl-hexadecanoyl, iso-C17) → CO2 + Phosphatidylethanolamine (15-methyl-hexadecanoyl, iso-C17)  (cytosol)
   Genes: ERR171261.contigs.RAST.CDS.5084

112. glycerol-3-phosphate cytidylyltransferase, EC 2.7.7.39
   CTP + Glycerol 3-phosphate + H+ → CDPglycerol + Diphosphate  (cytosol)
   Genes: ERR171261.contigs.RAST.CDS.2629

113. Glycerol-3-Phosphate Dehydrogenase (NAD), EC 1.1.1.94
   Glycerol 3-phosphate + NAD+ ⇌ Dihydroxyacetone phosphate + H+ + NADH  (cytosol)
   Genes: ERR171261.contigs.RAST.CDS.587

114. Alkaline Phosphatase, EC 3.1.3.1
   Dihydroxyacetone phosphate + H2O → glycerone + phosphate  (cytosol)
   Genes: ERR171261.contigs.RAST.CDS.2086

115. dihydroxyacetone kinase, EC 2.7.1.29
   ATP + glycerone → ADP + Dihydroxyacetone phosphate + H+  (cytosol)
   Genes: ERR171261.contigs.RAST.CDS.647 or ERR171261.contigs.RAST.CDS.646

116. glycerol-3-phosphate dehydrogenase (NADP), EC 1.1.1.94
   Glycerol 3-phosphate + NADP+ → Dihydroxyacetone phosphate + H+ + NADPH  (cytosol)
   Genes: ERR171261.contigs.RAST.CDS.587

117. Phosphatidylserine syntase (n-C18:0), EC 2.7.8.8
   CDP-1,2-dioctadecanoylglycerol + L-serine → CMP + H+ + phosphatidylserine (dioctadecanoyl, n-C18:0)  (cytosol)
   Genes: ERR171261.contigs.RAST.CDS.5085

118. Phosphatidylserine decarboxylase (n-C18:0), EC 4.1.1.65
   H+ + phosphatidylserine (dioctadecanoyl, n-C18:0) → CO2 + phosphatidylethanolamine (dioctadecanoyl, n-C18:0)  (cytosol)
   Genes: ERR171261.contigs.RAST.CDS.5084

119. Glycerophosphodiester Phosphodiesterase (Glycerophosphocholine), EC 3.1.4.2, 3.1.4.46
   sn-Glycero-3-phosphocholine + H2O → Choline + Glycerol 3-phosphate + H+  (cytosol)
   Genes: ERR171261.contigs.RAST.CDS.270 or ERR171261.contigs.RAST.CDS.1485 or ERR171261.contigs.RAST.CDS.5122 or ERR171261.contigs.RAST.CDS.5823

120. Lysophospholipase L1 (2-acylglycerophosphoethanolamine, n-C12:0), EC 3.1.1.5
   1-Acyl-sn-glycero-3-phosphoethanolamine (n-C12:0) + H2O → laurate + sn-Glycero-3-phosphoethanolamine + H+  (cytosol)
   Genes: ERR171261.contigs.RAST.CDS.4914 or ERR171261.contigs.RAST.CDS.4422

121. Glycerophosphodiester phosphodiesterase (Glycerophosphoethanolamine), EC 3.1.4.46
   sn-Glycero-3-phosphoethanolamine + H2O → Ethanolamine + Glycerol 3-phosphate + H+  (cytosol)
   Genes: ERR171261.contigs.RAST.CDS.1485 or ERR171261.contigs.RAST.CDS.270 or ERR171261.contigs.RAST.CDS.5122 or ERR171261.contigs.RAST.CDS.5823

122. Lysophospholipase L1 (2-acylglycerophosphoethanolamine, n-C14:0), EC 3.1.1.5
   1-Acyl-sn-glycero-3-phosphoethanolamine (n-C14:0) + H2O → sn-Glycero-3-phosphoethanolamine + H+ + tetradecanoate (n-C14:0)  (cytosol)
   Genes: ERR171261.contigs.RAST.CDS.4422 or ERR171261.contigs.RAST.CDS.4914

123. Lysophospholipase L1 (2-acylglycerophosphoethanolamine, n-C14:1), EC 3.1.1.5
   1-Acyl-sn-glycero-3-phosphoethanolamine (n-C14:1) + H2O → sn-Glycero-3-phosphoethanolamine + H+ + tetradecenoate (n-C14:1)  (cytosol)
   Genes: ERR171261.contigs.RAST.CDS.4914 or ERR171261.contigs.RAST.CDS.4422

124. Lysophospholipase L1 (2-acylglycerophosphoethanolamine, n-C16:0), EC 3.1.1.5
   1-Acyl-sn-glycero-3-phosphoethanolamine (n-C16:0) + H2O → sn-Glycero-3-phosphoethanolamine + H+ + Hexadecanoate (n-C16:0)  (cytosol)
   Genes: ERR171261.contigs.RAST.CDS.4914 or ERR171261.contigs.RAST.CDS.4422

125. Lysophospholipase L1 (2-acylglycerophosphoethanolamine, n-C16:1), EC 3.1.1.5
   1-Acyl-sn-glycero-3-phosphoethanolamine (n-C16:1) + H2O → sn-Glycero-3-phosphoethanolamine + H+ + Hexadecenoate (n-C16:1)  (cytosol)
   Genes: ERR171261.contigs.RAST.CDS.4422 or ERR171261.contigs.RAST.CDS.4914

126. Lysophospholipase L1 (2-acylglycerophosphoethanolamine, n-C18:0), EC 3.1.1.5
   1-Acyl-sn-glycero-3-phosphoethanolamine (n-C18:0) + H2O → sn-Glycero-3-phosphoethanolamine + H+ + octadecanoate (n-C18:0)  (cytosol)
   Genes: ERR171261.contigs.RAST.CDS.4422 or ERR171261.contigs.RAST.CDS.4914

127. Lysophospholipase L1 (2-acylglycerophosphoethanolamine, n-C18:1), EC 3.1.1.5
   1-Acyl-sn-glycero-3-phosphoethanolamine (n-C18:1) + H2O → sn-Glycero-3-phosphoethanolamine + H+ + octadecenoate (n-C18:1)  (cytosol)
   Genes: ERR171261.contigs.RAST.CDS.4422 or ERR171261.contigs.RAST.CDS.4914

128. Lysophospholipase L1 (2-acylglycerophosphoglycerol, n-C12:0), EC 3.1.1.5
   1-Acyl-sn-glycero-3-phosphoglycerol (n-C12:0) + H2O → laurate + Glycerophosphoglycerol + H+  (cytosol)
   Genes: ERR171261.contigs.RAST.CDS.4422 or ERR171261.contigs.RAST.CDS.4914

129. Glycerophosphodiester phosphodiesterase (Glycerophosphoglycerol), EC 3.1.4.46
   Glycerophosphoglycerol + H2O → Glycerol 3-phosphate + Glycerol + H+  (cytosol)
   Genes: ERR171261.contigs.RAST.CDS.5823 or ERR171261.contigs.RAST.CDS.5122 or ERR171261.contigs.RAST.CDS.270 or ERR171261.contigs.RAST.CDS.1485

130. Lysophospholipase L1 (2-acylglycerophosphoglycerol, n-C14:0), EC 3.1.1.5
   1-Acyl-sn-glycero-3-phosphoglycerol (n-C14:0) + H2O → Glycerophosphoglycerol + H+ + tetradecanoate (n-C14:0)  (cytosol)
   Genes: ERR171261.contigs.RAST.CDS.4422 or ERR171261.contigs.RAST.CDS.4914

131. Lysophospholipase L1 (2-acylglycerophosphoglycerol, n-C14:1), EC 3.1.1.5
   1-Acyl-sn-glycero-3-phosphoglycerol (n-C14:1) + H2O → Glycerophosphoglycerol + H+ + tetradecenoate (n-C14:1)  (cytosol)
   Genes: ERR171261.contigs.RAST.CDS.4422 or ERR171261.contigs.RAST.CDS.4914

132. Lysophospholipase L1 (2-acylglycerophosphoglycerol, n-C16:0), EC 3.1.1.5
   1-Acyl-sn-glycero-3-phosphoglycerol (n-C16:0) + H2O → Glycerophosphoglycerol + H+ + Hexadecanoate (n-C16:0)  (cytosol)
   Genes: ERR171261.contigs.RAST.CDS.4422 or ERR171261.contigs.RAST.CDS.4914

133. Lysophospholipase L1 (2-acylglycerophosphoglycerol, n-C16:1), EC 3.1.1.5
   1-Acyl-sn-glycero-3-phosphoglycerol (n-C16:1) + H2O → Glycerophosphoglycerol + H+ + Hexadecenoate (n-C16:1)  (cytosol)
   Genes: ERR171261.contigs.RAST.CDS.4914 or ERR171261.contigs.RAST.CDS.4422

134. Lysophospholipase L1 (2-acylglycerophosphoglycerol, n-C18:0), EC 3.1.1.5
   1-Acyl-sn-glycero-3-phosphoglycerol (n-C18:0) + H2O → Glycerophosphoglycerol + H+ + octadecanoate (n-C18:0)  (cytosol)
   Genes: ERR171261.contigs.RAST.CDS.4422 or ERR171261.contigs.RAST.CDS.4914

135. Lysophospholipase L1 (2-acylglycerophosphoglycerol, n-C18:1), EC 3.1.1.5
   1-Acyl-sn-glycero-3-phosphoglycerol (n-C18:1) + H2O → Glycerophosphoglycerol + H+ + octadecenoate (n-C18:1)  (cytosol)
   Genes: ERR171261.contigs.RAST.CDS.4914 or ERR171261.contigs.RAST.CDS.4422

136. Lysophospholipase L2 (2-acylglycerophosphotidate, n-C12:0), EC 3.1.1.5
   2-dodecanoyl-sn-glycerol 3-phosphate + H2O → laurate + Glycerol 3-phosphate + 2 H+  (cytosol)
   Genes: ERR171261.contigs.RAST.CDS.4422 or ERR171261.contigs.RAST.CDS.4914

137. Lysophospholipase L2 (2-acylglycerophosphotidate, n-C14:0), EC 3.1.1.5
   2-tetradecanoyl-sn-glycerol 3-phosphate + H2O → Glycerol 3-phosphate + 2 H+ + tetradecanoate (n-C14:0)  (cytosol)
   Genes: ERR171261.contigs.RAST.CDS.4422 or ERR171261.contigs.RAST.CDS.4914

138. Lysophospholipase L2 (2-acylglycerophosphotidate, n-C14:1), EC 3.1.1.5
   2-tetradec-7-enoyl-sn-glycerol 3-phosphate + H2O → Glycerol 3-phosphate + 2 H+ + tetradecenoate (n-C14:1)  (cytosol)
   Genes: ERR171261.contigs.RAST.CDS.4422 or ERR171261.contigs.RAST.CDS.4914

139. Lysophospholipase L2 (2-acylglycerophosphotidate, n-C16:0), EC 3.1.1.5
   2-hexadecanoyl-sn-glycerol 3-phosphate + H2O → Glycerol 3-phosphate + 2 H+ + Hexadecanoate (n-C16:0)  (cytosol)
   Genes: ERR171261.contigs.RAST.CDS.4422 or ERR171261.contigs.RAST.CDS.4914

140. Lysophospholipase L2 (2-acylglycerophosphotidate, n-C16:1), EC 3.1.1.5
   2-hexadec-9-enoyl-sn-glycerol 3-phosphate + H2O → Glycerol 3-phosphate + 2 H+ + Hexadecenoate (n-C16:1)  (cytosol)
   Genes: ERR171261.contigs.RAST.CDS.4422 or ERR171261.contigs.RAST.CDS.4914

141. Lysophospholipase L2 (2-acylglycerophosphotidate, n-C18:0), EC 3.1.1.5
   2-octadecanoyl-sn-glycerol 3-phosphate + H2O → Glycerol 3-phosphate + 2 H+ + octadecanoate (n-C18:0)  (cytosol)
   Genes: ERR171261.contigs.RAST.CDS.4422 or ERR171261.contigs.RAST.CDS.4914

142. Lysophospholipase L2 (2-acylglycerophosphotidate, n-C18:1), EC 3.1.1.5
   2-octadec-11-enoyl-sn-glycerol 3-phosphate + H2O → Glycerol 3-phosphate + 2 H+ + octadecenoate (n-C18:1)  (cytosol)
   Genes: ERR171261.contigs.RAST.CDS.4422 or ERR171261.contigs.RAST.CDS.4914

143. Lysophospholipase L2 (2-acylglycerophosphoethanolamine, n-C12:0), EC 3.1.1.5
   2-Acyl-sn-glycero-3-phosphoethanolamine (n-C12:0) + H2O → laurate + sn-Glycero-3-phosphoethanolamine + H+  (cytosol)
   Genes: ERR171261.contigs.RAST.CDS.4422 or ERR171261.contigs.RAST.CDS.4914

144. Lysophospholipase L2 (2-acylglycerophosphoethanolamine, n-C14:0), EC 3.1.1.5
   2-Acyl-sn-glycero-3-phosphoethanolamine (n-C14:0) + H2O → sn-Glycero-3-phosphoethanolamine + H+ + tetradecanoate (n-C14:0)  (cytosol)
   Genes: ERR171261.contigs.RAST.CDS.4422 or ERR171261.contigs.RAST.CDS.4914

145. Lysophospholipase L2 (2-acylglycerophosphoethanolamine, n-C14:1), EC 3.1.1.5
   2-Acyl-sn-glycero-3-phosphoethanolamine (n-C14:1) + H2O → sn-Glycero-3-phosphoethanolamine + H+ + tetradecenoate (n-C14:1)  (cytosol)
   Genes: ERR171261.contigs.RAST.CDS.4422 or ERR171261.contigs.RAST.CDS.4914

146. Lysophospholipase L2 (2-acylglycerophosphoethanolamine, n-C16:0), EC 3.1.1.5
   2-Acyl-sn-glycero-3-phosphoethanolamine (n-C16:0) + H2O → sn-Glycero-3-phosphoethanolamine + H+ + Hexadecanoate (n-C16:0)  (cytosol)
   Genes: ERR171261.contigs.RAST.CDS.4914 or ERR171261.contigs.RAST.CDS.4422

147. Lysophospholipase L2 (2-acylglycerophosphoethanolamine, n-C16:1), EC 3.1.1.5
   2-Acyl-sn-glycero-3-phosphoethanolamine (n-C16:1) + H2O → sn-Glycero-3-phosphoethanolamine + H+ + Hexadecenoate (n-C16:1)  (cytosol)
   Genes: ERR171261.contigs.RAST.CDS.4914 or ERR171261.contigs.RAST.CDS.4422

148. Lysophospholipase L2 (2-acylglycerophosphoethanolamine, n-C18:0), EC 3.1.1.5
   2-Acyl-sn-glycero-3-phosphoethanolamine (n-C18:0) + H2O → sn-Glycero-3-phosphoethanolamine + H+ + octadecanoate (n-C18:0)  (cytosol)
   Genes: ERR171261.contigs.RAST.CDS.4914 or ERR171261.contigs.RAST.CDS.4422

149. Lysophospholipase L2 (2-acylglycerophosphoethanolamine, n-C18:1), EC 3.1.1.5
   2-Acyl-sn-glycero-3-phosphoethanolamine (n-C18:1) + H2O → sn-Glycero-3-phosphoethanolamine + H+ + octadecenoate (n-C18:1)  (cytosol)
   Genes: ERR171261.contigs.RAST.CDS.4422 or ERR171261.contigs.RAST.CDS.4914

150. Lysophospholipase L2 (2-acylglycerophosphoglycerol, n-C12:0), EC 3.1.1.5
   2-Acyl-sn-glycero-3-phosphoglycerol (n-C12:0) + H2O → laurate + Glycerophosphoglycerol + H+  (cytosol)
   Genes: ERR171261.contigs.RAST.CDS.4422 or ERR171261.contigs.RAST.CDS.4914

151. Lysophospholipase L2 (2-acylglycerophosphoglycerol, n-C14:0), EC 3.1.1.5
   2-Acyl-sn-glycero-3-phosphoglycerol (n-C14:0) + H2O → Glycerophosphoglycerol + H+ + tetradecanoate (n-C14:0)  (cytosol)
   Genes: ERR171261.contigs.RAST.CDS.4914 or ERR171261.contigs.RAST.CDS.4422

152. Lysophospholipase L2 (2-acylglycerophosphoglycerol, n-C14:1), EC 3.1.1.5
   2-Acyl-sn-glycero-3-phosphoglycerol (n-C14:1) + H2O → Glycerophosphoglycerol + H+ + tetradecenoate (n-C14:1)  (cytosol)
   Genes: ERR171261.contigs.RAST.CDS.4914 or ERR171261.contigs.RAST.CDS.4422

153. Lysophospholipase L2 (2-acylglycerophosphoglycerol, n-C16:0), EC 3.1.1.5
   2-Acyl-sn-glycero-3-phosphoglycerol (n-C16:0) + H2O → Glycerophosphoglycerol + H+ + Hexadecanoate (n-C16:0)  (cytosol)
   Genes: ERR171261.contigs.RAST.CDS.4914 or ERR171261.contigs.RAST.CDS.4422

154. Lysophospholipase L2 (2-acylglycerophosphoglycerol, n-C16:1), EC 3.1.1.5
   2-Acyl-sn-glycero-3-phosphoglycerol (n-C16:1) + H2O → Glycerophosphoglycerol + H+ + Hexadecenoate (n-C16:1)  (cytosol)
   Genes: ERR171261.contigs.RAST.CDS.4914 or ERR171261.contigs.RAST.CDS.4422

155. Lysophospholipase L2 (2-acylglycerophosphoglycerol, n-C18:0), EC 3.1.1.5
   2-Acyl-sn-glycero-3-phosphoglycerol (n-C18:0) + H2O → Glycerophosphoglycerol + H+ + octadecanoate (n-C18:0)  (cytosol)
   Genes: ERR171261.contigs.RAST.CDS.4914 or ERR171261.contigs.RAST.CDS.4422

156. Lysophospholipase L2 (2-acylglycerophosphoglycerol, n-C18:1), EC 3.1.1.5
   2-Acyl-sn-glycero-3-phosphoglycerol (n-C18:1) + H2O → Glycerophosphoglycerol + H+ + octadecenoate (n-C18:1)  (cytosol)
   Genes: ERR171261.contigs.RAST.CDS.4422 or ERR171261.contigs.RAST.CDS.4914